FRYL: predicted functional interactions
Reactome functional interaction network. Organism: Homo sapiens.

FRYL has a predicted functional interaction (classifier score) with FRY (0.88), PRMT1 (0.89).